Organism: Mycobacterium riyadhense. Proteins placed by automatic annotation (unreviewed entries).

Sub-pathway: pyridoxine 5'-phosphate from D-erythrose 4-phosphate
Step 3 of 5: phosphoserine transaminase (EC 2.6.1.52). Genes: serC (AWC22_10920, A0A1X2DFF3)
  O-phospho-L-serine + 2-oxoglutarate = 3-phosphooxypyruvate + L-glutamate [RHEA:14329]
  4-(phosphooxy)-L-threonine + 2-oxoglutarate = (R)-3-hydroxy-2-oxo-4-phosphooxybutanoate + L-glutamate [RHEA:16573]

Pathway: pyridoxine 5'-phosphate biosynthesis (cofactor biosynthesis) in Mycobacterium riyadhense.
